Propanoate degradation in Microbulbifer marinus

Class: Organic acid metabolism. Proteins placed by automatic annotation (unreviewed entries).

Member: aconitate hydratase (EC 4.2.1.3); 2-methylcitrate dehydratase (EC 4.2.1.79). Genes: SAMN05216562_0387 (A0A1H3VYQ0)
  citrate = D-threo-isocitrate [RHEA:10336]
  (2S,3S)-2-methylcitrate = 2-methyl-cis-aconitate + H2O [RHEA:17725]
Member: aconitate hydratase (EC 4.2.1.3); 2-methylisocitrate dehydratase (EC 4.2.1.99). Genes: SAMN05216562_0257 (A0A1H3VTK0)
  citrate = D-threo-isocitrate [RHEA:10336]
  (2S,3R)-3-hydroxybutane-1,2,3-tricarboxylate = 2-methyl-cis-aconitate + H2O [RHEA:17941]
Member: methylisocitrate lyase (EC 4.1.3.30). Genes: prpB (SAMN05216562_0365, A0A1H3VZQ5)
  (2S,3R)-3-hydroxybutane-1,2,3-tricarboxylate = pyruvate + succinate [RHEA:16809]
